A KEGG organism pathway
Organism: Flavobacterium covae (Prokaryotes > Bacteria > Bacteroidota > Flavobacterium)
Genes are placed on KEGG's reference pathway by orthology. The organism may not use every step.

## Reactions
* Taurine => 5-L-Glutamyl-taurine. (5-L-Glutamyl)-peptide + Taurine <=> Peptide + 5-L-Glutamyl-taurine (R01687, EC 2.3.2.2). Catalysed by gamma-glutamyltranspeptidase / glutathione hydrolase: AWN65_07885.
* L-Alanine <=> Pyruvate. L-Alanine + NAD+ + H2O <=> Pyruvate + Ammonia + NADH + H+ (R00396, EC 1.4.1.1). Catalysed by alanine dehydrogenase: AWN65_07390.

Name of this pathway: Taurine and hypotaurine metabolism - Flavobacterium covae
KEGG pathway fcv00430
Class: Metabolism > Metabolism of other amino acids
